One subsystem of EMBL GEMs Nonomuraea maritima CGMCC 4 5681, a genome-scale metabolic model of Nonomuraea maritima CGMCC 4 5681: 13 reactions and 22 genes.
The model file names no subsystems; reactions are grouped by the subsystem or pathway that their identifiers have in BiGG, VMH, KEGG or MetaCyc, so a group may be only a fragment of its pathway.

1. Aspartate kinase, EC 2.7.2.4
   L-Aspartate + ATP ⇌ 4-Phospho-L-aspartate + ADP  (cytosol)
   Genes: WP_090772569.1

2. Aspartate-semialdehyde dehydrogenase, EC 1.2.1.11
   L-Aspartate 4-semialdehyde + Nicotinamide adenine dinucleotide phosphate + Phosphate ⇌ 4-Phospho-L-aspartate + H+ + Nicotinamide adenine dinucleotide phosphate - reduced  (cytosol)
   Genes: WP_090772567.1

3. L-allo-threonine dehydrogenase, EC 1.1.1.381
   L-Allo-threonine + Nicotinamide adenine dinucleotide phosphate ⇌ L-2-Amino-3-oxobutanoate + H+ + Nicotinamide adenine dinucleotide phosphate - reduced  (cytosol)
   Genes: WP_090768607.1

4. Homoserine dehydrogenase (NADPH), EC 1.1.1.3
   L-Homoserine + Nicotinamide adenine dinucleotide phosphate ⇌ L-Aspartate 4-semialdehyde + H+ + Nicotinamide adenine dinucleotide phosphate - reduced  (cytosol)
   Genes: WP_090763020.1

5. Dihydrodipicolinate synthase
   L-Aspartate 4-semialdehyde + Pyruvate → 2,3-Dihydrodipicolinate + H+ + 2 H2O  (cytosol)
   Genes: WP_090759272.1 or WP_090764997.1 or WP_090772515.1

6. Dihydrodipicolinate reductase (NADPH), EC 1.3.1.26
   2,3-Dihydrodipicolinate + H+ + Nicotinamide adenine dinucleotide phosphate - reduced → Nicotinamide adenine dinucleotide phosphate + 2,3,4,5-Tetrahydrodipicolinate  (cytosol)
   Genes: WP_090759291.1

7. Tetrahydrodipicolinate succinylase, EC 2.3.1.117
   H2O + Succinyl-CoA + 2,3,4,5-Tetrahydrodipicolinate → Coenzyme A + N-Succinyl-2-L-amino-6-oxoheptanedioate  (cytosol)
   Genes: WP_090769151.1 or WP_090774150.1

8. Succinyldiaminopimelate transaminase, EC 2.6.1.17
   2-Oxoglutarate + N-Succinyl-LL-2,6-diaminoheptanedioate ⇌ L-Glutamate + N-Succinyl-2-L-amino-6-oxoheptanedioate  (cytosol)
   Genes: WP_090767970.1 or WP_090774139.1

9. Homoserine kinase, EC 2.7.1.39
   ATP + L-Homoserine → ADP + H+ + O-Phospho-L-homoserine  (cytosol)
   Genes: WP_090762656.1

10. Threonine synthase, EC 4.2.3.1
   H2O + O-Phospho-L-homoserine → Phosphate + L-Threonine  (cytosol)
   Genes: WP_090762654.1 or WP_090769587.1

11. Succinyl-diaminopimelate desuccinylase, EC 3.5.1.18
   H2O + N-Succinyl-LL-2,6-diaminoheptanedioate → LL-2,6-Diaminoheptanedioate + Succinate  (cytosol)
   Genes: WP_090758435.1 or WP_090760938.1 or WP_090761386.1 or WP_090774137.1

12. Diaminopimelate epimerase, EC 5.1.1.7
   LL-2,6-Diaminoheptanedioate ⇌ Meso-2,6-Diaminoheptanedioate  (cytosol)
   Genes: WP_090759150.1

13. Diaminopimelate decarboxylase, EC 4.1.1.20
   Meso-2,6-Diaminoheptanedioate + H+ → CO2 + L-Lysine  (cytosol)
   Genes: WP_090762648.1 or WP_090773800.1

Subsystem: Threonine and Lysine Metabolism